# Tryptophan metabolism - Pyrobaculum calidifontis
KEGG pathway pcl00380
Organism: Pyrobaculum calidifontis (Prokaryotes > Archaea > Thermoproteota > Pyrobaculum)
Derived from the reference map by orthology, which does not show that the pathway is active here.
Class: Metabolism > Amino acid metabolism

Reactions
- 2-Oxoadipate => Glutaryl-CoA. 2-Oxoadipate + CoA + NAD+ <=> Glutaryl-CoA + CO2 + NADH + H+ (R01933, EC 1.2.1.-). Catalysed by dihydrolipoyl dehydrogenase: Pcal_1402.
- Acetoacetyl-CoA => Acetyl-CoA. 2 Acetyl-CoA <=> CoA + Acetoacetyl-CoA (R00238, EC 2.3.1.9). Catalysed by acetyl-CoA C-acetyltransferase: Pcal_1309, Pcal_0781, Pcal_0837, Pcal_1084.
